Organism: Thermomonospora umbrina. Proteins placed by automatic annotation (unreviewed entries).

Other members. Genes: DFJ69_0730 (A0A3D9SRV5)

Pathway: L-ascorbate biosynthesis (cofactor biosynthesis) in Thermomonospora umbrina.
